MapMan bin: Multi-process regulation > TOR (Target Of Rapamycin) signalling > TOR kinase substrates
Species: Capsicum annuum
Database: MapMan bin assignment (PLAZA 5.0)
Identifier: 27.10.2
Parent bin: Multi-process regulation > TOR (Target Of Rapamycin) signalling
Child terms with annotated genes: Multi-process regulation > TOR (Target Of Rapamycin) signalling > TOR kinase substrates > TOR-dependent ribosomal protein S6 kinase (S6K) (3); Multi-process regulation > TOR (Target Of Rapamycin) signalling > TOR kinase substrates > S6K-dependent protein translation regulator (MRF) (3)

Multi-process regulation > TOR (Target Of Rapamycin) signalling > TOR kinase substrates > TOR-dependent ribosomal protein S6 kinase (S6K) (3):
CAN.G30.6, CAN.G628.59, CAN.G659.13

Multi-process regulation > TOR (Target Of Rapamycin) signalling > TOR kinase substrates > S6K-dependent protein translation regulator (MRF) (3):
CAN.G472.47, CAN.G472.48, CAN.G564.31
